Glycosaminoglycan degradation - Ursus maritimus (polar bear)
KEGG pathway umr00531
Organism: Ursus maritimus (polar bear) (Eukaryotes > Animals > Mammals > Carnivora)
The steps and any description are KEGG's general ones. This genome's genes are matched to them by orthology.
Class: Metabolism > Glycan biosynthesis and metabolism

Heparan sulfate degradation (module M00078, complete in this genome):
(1) Heparan sulfate <=> (GlcA)2 (GlcN)1 (GlcNAc)1 (LIdoA)1 (S)4. Heparan sulfate + H2O <=> Heparan sulfate + G13034 (R07811, EC 3.2.1.166, 3.2.1.-). Catalysed by heparanase: HPSE (103665420); heparanase 2: HPSE2 (103675767).
(2) (GlcA)2 (GlcN)1 (GlcNAc)1 (LIdoA)1 (S)4 => (GlcA)2 (GlcN)1 (GlcNAc)1 (LIdoA)1 (S)3. G13034 + H2O <=> G13035 + Sulfate (R07812, EC 3.1.6.13). Catalysed by iduronate 2-sulfatase: IDS (103662556).
(3) (GlcA)2 (GlcN)1 (GlcNAc)1 (LIdoA)1 (S)3 => (GlcA)2 (GlcN)1 (GlcNAc)1 (S)3. G13035 + H2O <=> G13036 + L-Iduronic acid (R07813, EC 3.2.1.76). Catalysed by L-iduronidase: IDUA (103676887).
(4) (GlcA)2 (GlcN)1 (GlcNAc)1 (S)3 => (GlcA)2 (GlcN)1 (GlcNAc)1 (S)2. G13036 + H2O <=> G13037 + Sulfate (R07814, EC 3.10.1.1). Catalysed by N-sulfoglucosamine sulfohydrolase: SGSH (103665802).
(5) (GlcA)2 (GlcN)1 (GlcNAc)1 (S)2 => (GlcA)2 (GlcNAc)2 (S)2. Acetyl-CoA + G13037 <=> CoA + G13038 (R07815, EC 2.3.1.78). Catalysed by heparan-alpha-glucosaminide N-acetyltransferase: HGSNAT (103677041).
(6) (GlcA)2 (GlcNAc)2 (S)2 => (GlcA)2 (GlcNAc)1 (S)2. G13038 + H2O <=> G13039 + N-Acetyl-D-glucosamine (R07816, EC 3.2.1.50). Catalysed by alpha-N-acetylglucosaminidase: NAGLU (103672624).
(7) (GlcA)2 (GlcNAc)1 (S)2 => (GlcA)2 (GlcNAc)1 (S)1. Reaction R07817. No gene is listed for this step.
(8) (GlcA)2 (GlcNAc)1 (S)1 => (GlcA)1 (GlcNAc)1 (S)1. G13040 + H2O <=> G09660 + D-Glucuronate (R07818, EC 3.2.1.31). Catalysed by beta-glucuronidase: GUSB (103670241).
(9) (GlcA)1 (GlcNAc)1 (S)1 => (GlcA)1 (GlcNAc)1. G09660 + H2O <=> G02632 + Sulfate (R07819, EC 3.1.6.14). Catalysed by N-acetylglucosamine-6-sulfatase: GNS (103656835).

Keratan sulfate degradation (module M00079, complete in this genome):
(1) Keratan sulfate => (Gal)2 (GlcNAc)2 (S)3. Reaction R07805. No gene is listed for this step.
(2) (Gal)2 (GlcNAc)2 (S)3 => (Gal)2 (GlcNAc)2 (S)2. G01945 + H2O <=> G01977 + Sulfate (R07806, EC 3.1.6.4). Catalysed by N-acetylgalactosamine-6-sulfatase: GALNS (103673849).
(3) (Gal)2 (GlcNAc)2 (S)2 => (Gal)1 (GlcNAc)2 (S)2. G01977 + H2O <=> G13073 + D-Galactose (R07807, EC 3.2.1.23). Catalysed by beta-galactosidase: GLB1 (103681027).
(4) (Gal)1 (GlcNAc)2 (S)2 => (Gal)1 (GlcNAc)2 (S)1. G13073 + H2O <=> G13074 + Sulfate (R07808, EC 3.1.6.14). Catalysed by N-acetylglucosamine-6-sulfatase: GNS.
(5) (Gal)1 (GlcNAc)2 (S)1 => (Gal)1 (GlcNAc)1 (S)1. G13074 + H2O <=> G01391 + N-Acetyl-D-glucosamine (R07809, EC 3.2.1.52). Catalysed by hexosaminidase: HEXB (103663867), HEXA (103679139).
- Alternative to steps 4-5: (Gal)1 (GlcNAc)2 (S)2 => (Gal)1 (GlcNAc)1 (S)1. G13073 + H2O <=> G01391 + N-Acetyl-D-glucosamine 6-sulfate (R07810, EC 3.2.1.52). Catalysed by hexosaminidase: HEXB, HEXA.

Dermatan sulfate degradation (module M00076, complete in this genome):
(1) Dermatan sulfate => (GalNAc)2 (GlcA)1 (LIdoA)1 (S)3. Reaction R07820. No gene is listed for this step.
(2) (GalNAc)2 (GlcA)1 (LIdoA)1 (S)3 => (GalNAc)2 (GlcA)1 (LIdoA)1 (S)2. G13041 + H2O <=> G13042 + Sulfate (R07821, EC 3.1.6.13). Catalysed by iduronate 2-sulfatase: IDS.
(3) (GalNAc)2 (GlcA)1 (LIdoA)1 (S)2 => (GalNAc)2 (GlcA)1 (S)2. G13042 + H2O <=> G12336 + L-Iduronic acid (R07822, EC 3.2.1.76). Catalysed by L-iduronidase: IDUA.
(4) (GalNAc)2 (GlcA)1 (S)2 => (GalNAc)2 (GlcA)1 (S)1. G12336 + H2O <=> G13043 + Sulfate (R07823, EC 3.1.6.12). Catalysed by arylsulfatase B: ARSB (103681492).
(5) (GalNAc)2 (GlcA)1 (S)1 => DWA-2. G13043 + H2O <=> DWA-2 + N-Acetylgalactosamine (R07824, EC 3.2.1.35). Catalysed by hyaluronoglucosaminidase: HYAL2 (103674798), HYAL3 (103674799), HYAL1 (103675086), HYAL4 (103676616), SPAM1 (103676617), 103676687.

Further reactions:
- (GalNAc)2 (GlcA)1 (S)2 => DWA-2. G12336 + H2O <=> DWA-2 + N-Acetylgalactosamine 4-sulfate (R07825, EC 3.2.1.35). Catalysed by hyaluronoglucosaminidase: HYAL2, HYAL3, HYAL1, HYAL4, SPAM1, 103676687.
- Hyaluronic acid => (GlcA)2 (GlcNAc)2. Hyaluronic acid + H2O <=> Hyaluronic acid + G00526 (R10905, EC 3.2.1.35). Catalysed by hyaluronoglucosaminidase: HYAL2, HYAL3, HYAL1, HYAL4, SPAM1, 103676687.
- (GlcA)2 (GlcNAc)2 => (GlcA)1 (GlcNAc)2. G00526 + H2O <=> G00711 + D-Glucuronate (R10830, EC 3.2.1.31). Catalysed by beta-glucuronidase: GUSB.

Compounds on the reference map, across all species:
Dermatan sulfate; Keratan sulfate; Chondroitin 4-sulfate; Heparan sulfate; (GlcA)2 (GlcNAc)2; (GlcA)1 (GlcNAc)2; DWA-2; (Gal)1 (GlcNAc)1 (S)1; (Gal)2 (GlcNAc)2 (S)3; (Gal)2 (GlcNAc)2 (S)2; (GlcA)1 (GlcNAc)1; (GlcA)1 (GlcNAc)1 (S)1; (GlcA)1 (GlcNAc)1; Hyaluronic acid; (GalNAc)2 (GlcA)1 (S)2; (GlcA)2 (GlcN)1 (GlcNAc)1 (LIdoA)1 (S)4; (GlcA)2 (GlcN)1 (GlcNAc)1 (LIdoA)1 (S)3; (GlcA)2 (GlcN)1 (GlcNAc)1 (S)3; (GlcA)2 (GlcN)1 (GlcNAc)1 (S)2; (GlcA)2 (GlcNAc)2 (S)2; (GlcA)2 (GlcNAc)1 (S)2; (GlcA)2 (GlcNAc)1 (S)1; (GalNAc)2 (GlcA)1 (LIdoA)1 (S)3; (GalNAc)2 (GlcA)1 (LIdoA)1 (S)2; (GalNAc)2 (GlcA)1 (S)1; (Gal)1 (GlcNAc)2 (S)2; (Gal)1 (GlcNAc)2 (S)1

Modules complete in this genome:
- Dermatan sulfate degradation (M00076)
- Chondroitin sulfate degradation (M00077)
- Heparan sulfate degradation (M00078)
- Keratan sulfate degradation (M00079)

Related pathways:
- Glycosaminoglycan biosynthesis - chondroitin sulfate / dermatan sulfate; Glycosaminoglycan biosynthesis - keratan sulfate; Glycosaminoglycan biosynthesis - heparan sulfate / heparin
